A KEGG organism pathway
Organism: Candidatus Mycalebacterium zealandia (Prokaryotes > Bacteria > Thermodesulfobacteriota > Mycalebacterium)
The steps and any description are KEGG's general ones. This genome's genes are matched to them by orthology.
Only part of this genome's gene assignments is listed here.

## Reactions
* L-Alanine <=> Pyruvate. L-Alanine + NAD+ + H2O <=> Pyruvate + Ammonia + NADH + H+ (R00396, EC 1.4.1.1). Catalysed by alanine dehydrogenase: ald (GKS04_05770).

Name of this pathway: Taurine and hypotaurine metabolism - Candidatus Mycalebacterium zealandia
KEGG pathway mzl00430
Class: Metabolism > Metabolism of other amino acids
